# Polyamine metabolism > polyamine degradation > FAD-dependent polyamine oxidase activities > polyamine oxidase (PAO5)

Organism: Aquilegia oxysepala
Source: MapMan bin assignment (PLAZA 5.0)

Genes assigned to this bin (1):
- Aqoxy7G01214

Identifier: 8.5.2.3
Parent bin: Polyamine metabolism > polyamine degradation > FAD-dependent polyamine oxidase activities
